A KEGG organism pathway
Organism: Thermococcus aciditolerans (Prokaryotes > Archaea > Methanobacteriota > Thermococcus)
The steps and any description are KEGG's general ones. This genome's genes are matched to them by orthology.

[Reactions]
* Pyruvate <=> Acetyl-CoA. 2 Reduced ferredoxin + Acetyl-CoA + CO2 + 2 H+ <=> 2 Oxidized ferredoxin + Pyruvate + CoA (R01196, EC 1.2.7.1, 1.2.7.11). Catalysed by pyruvate ferredoxin oxidoreductase alpha subunit: porA (FPV09_09735); pyruvate ferredoxin oxidoreductase beta subunit: FPV09_09730; pyruvate ferredoxin oxidoreductase delta subunit: FPV09_09740; 2-oxoglutarate/2-oxoacid ferredoxin oxidoreductase subunit alpha: FPV09_02645, FPV09_03055, FPV09_03070; 2-oxoglutarate/2-oxoacid ferredoxin oxidoreductase subunit beta: FPV09_02650, FPV09_03060, FPV09_03075; 2-oxoisovalerate/pyruvate ferredoxin oxidoreductase gamma subunit: FPV09_09760.
* [Dihydrolipoyllysine-residue acetyltransferase] S-acetyldihydrolipoyllysine <=> Acetyl-CoA + Enzyme N6-(dihydrolipoyl)lysine. Acetyl-CoA + Enzyme N6-(dihydrolipoyl)lysine <=> CoA + [Dihydrolipoyllysine-residue acetyltransferase] S-acetyldihydrolipoyllysine (R02569, EC 2.3.1.12). Catalysed by pyruvate dehydrogenase E2 component (dihydrolipoyllysine-residue acetyltransferase): FPV09_07980.
* Phosphoenolpyruvate => Oxaloacetate. Orthophosphate + Oxaloacetate <=> H2O + Phosphoenolpyruvate + CO2 (R00345, EC 4.1.1.31). Catalysed by phosphoenolpyruvate carboxylase: FPV09_01275.
* Pyruvate <=> Phosphoenolpyruvate. ATP + Pyruvate + H2O <=> AMP + Phosphoenolpyruvate + Orthophosphate (R00199, EC 2.7.9.2). Catalysed by pyruvate, water dikinase: ppsA (FPV09_05505).
* Phosphoenolpyruvate => Pyruvate. ATP + Pyruvate <=> ADP + Phosphoenolpyruvate (R00200, EC 2.7.1.40). Catalysed by pyruvate kinase: pyk (FPV09_02170).
* Acetyl phosphate => Acetate. Acetyl phosphate + H2O <=> Acetate + Orthophosphate (R00317, EC 3.6.1.7). Catalysed by acylphosphatase: FPV09_09665.
* Acetate <=> Acetyl-CoA. ATP + Acetate + CoA <=> ADP + Acetyl-CoA + Orthophosphate (R00229, EC 6.2.1.13). Catalysed by acetate---CoA ligase (ADP-forming) subunit alpha: FPV09_10925, FPV09_11750, FPV09_00395, FPV09_09000; acetate---CoA ligase (ADP-forming) subunit beta: FPV09_00390, FPV09_04625.
* Acetyl-CoA => Acetoacetyl-CoA. 2 Acetyl-CoA <=> CoA + Acetoacetyl-CoA (R00238, EC 2.3.1.9). Catalysed by acetyl-CoA C-acetyltransferase: FPV09_10875.
* (S)-Malate <=> Pyruvate. (S)-Malate + NAD+ <=> Pyruvate + CO2 + NADH + H+ (R00214, EC 1.1.1.38). Catalysed by malate dehydrogenase (oxaloacetate-decarboxylating): FPV09_09835.
* Pyruvate => Oxaloacetate. ATP + Pyruvate + HCO3- <=> ADP + Orthophosphate + Oxaloacetate (R00344, EC 6.4.1.1). Catalysed by pyruvate carboxylase subunit B: FPV09_02825.
* Phosphoenolpyruvate => Pyruvate. Nucleoside triphosphate + Pyruvate <=> NDP + Phosphoenolpyruvate (R02320, EC 2.7.1.40). Catalysed by pyruvate kinase: pyk.
* Oxaloacetate <=> Phosphoenolpyruvate. GTP + Oxaloacetate <=> GDP + Phosphoenolpyruvate + CO2 (R00431, EC 4.1.1.32). Catalysed by phosphoenolpyruvate carboxykinase (GTP): FPV09_04835.
* Oxaloacetate <=> Phosphoenolpyruvate. ITP + Oxaloacetate <=> IDP + Phosphoenolpyruvate + CO2 (R00726, EC 4.1.1.32). Catalysed by phosphoenolpyruvate carboxykinase (GTP): FPV09_04835.
* Oxaloacetate => Pyruvate. Oxaloacetate + 2 Sodium cation <=> Pyruvate + CO2 + 2 Sodium cation (R12212, EC 7.2.4.2). Catalysed by carboxybiotin decarboxylase: FPV09_06655.
* (S)-Malate <=> Fumarate. (S)-Malate <=> Fumarate + H2O (R01082, EC 4.2.1.2). Catalysed by fumarate hydratase subunit alpha: FPV09_09825; fumarate hydratase subunit beta: FPV09_09830.
* (R)-S-Lactoylglutathione => (R)-Lactate. (R)-S-Lactoylglutathione + H2O <=> Glutathione + (R)-Lactate (R01736, EC 3.1.2.6). Catalysed by hydroxyacylglutathione hydrolase: FPV09_00540.

The pathway described above: Pyruvate metabolism - Thermococcus aciditolerans
KEGG pathway them00620
Class: Metabolism > Carbohydrate metabolism

[Modules complete in this genome]
* Pyruvate oxidation, pyruvate => acetyl-CoA (M00307)
